A KEGG organism pathway
Organism: Duncaniella dubosii (Prokaryotes > Bacteria > Bacteroidota > Duncaniella)
Derived from the reference map by orthology, which does not show that the pathway is active here.

Reactions:
- UDP-N-acetyl-alpha-D-glucosamine => UDP-N-acetyl-3-(1-carboxyvinyl)-D-glucosamine. Phosphoenolpyruvate + UDP-N-acetyl-alpha-D-glucosamine <=> UDP-N-acetyl-3-(1-carboxyvinyl)-D-glucosamine + Orthophosphate (R00660, EC 2.5.1.7). Catalysed by UDP-N-acetylglucosamine 1-carboxyvinyltransferase: murA (E7747_12715).
- UDP-N-acetyl-3-(1-carboxyvinyl)-D-glucosamine => UDP-N-acetylmuramate. UDP-N-acetylmuramate + NAD+ <=> UDP-N-acetyl-3-(1-carboxyvinyl)-D-glucosamine + NADH + H+ (R03191, EC 1.3.1.98). Catalysed by UDP-N-acetylmuramate dehydrogenase: murB (E7747_12720).
- UDP-N-acetylmuramate => UDP-N-acetylmuramoyl-L-alanine. ATP + UDP-N-acetylmuramate + L-Alanine <=> ADP + Orthophosphate + UDP-N-acetylmuramoyl-L-alanine (R03193, EC 6.3.2.8). Catalysed by UDP-N-acetylmuramate--alanine ligase: E7747_06060.
- UDP-N-acetylmuramoyl-L-alanine => UDP-N-acetylmuramoyl-L-alanyl-D-glutamate. ATP + UDP-N-acetylmuramoyl-L-alanine + D-Glutamate <=> ADP + Orthophosphate + UDP-N-acetylmuramoyl-L-alanyl-D-glutamate (R02783, EC 6.3.2.9). Catalysed by UDP-N-acetylmuramoylalanine--D-glutamate ligase: murD (E7747_06045).
- UDP-N-acetylmuramoyl-L-alanyl-gamma-D-glutamyl-L-lysine + D-Alanyl-D-alanine => UDPMurNAc(oyl-L-Ala-D-gamma-Glu-L-Lys-D-Ala-D-Ala). ATP + UDP-N-acetylmuramoyl-L-alanyl-gamma-D-glutamyl-L-lysine + D-Alanyl-D-alanine <=> ADP + Orthophosphate + UDPMurNAc(oyl-L-Ala-D-gamma-Glu-L-Lys-D-Ala-D-Ala) (R04573, EC 6.3.2.10). Catalysed by Alr-MurF fusion protein: E7747_00240; UDP-N-acetylmuramoyl-tripeptide--D-alanyl-D-alanine ligase: E7747_13595.
- MurAc(oyl-L-Ala-D-gamma-Glu-L-Lys-D-Ala-D-Ala)-diphospho-undecaprenol => Undecaprenyl-diphospho-N-acetylmuramoyl-(N-acetylglucosamine)-L-alanyl-gamma-D-glutamyl-L-lysyl-D-alanyl-D-alanine. MurAc(oyl-L-Ala-D-gamma-Glu-L-Lys-D-Ala-D-Ala)-diphospho-undecaprenol + UDP-N-acetyl-alpha-D-glucosamine <=> Undecaprenyl-diphospho-N-acetylmuramoyl-(N-acetylglucosamine)-L-alanyl-gamma-D-glutamyl-L-lysyl-D-alanyl-D-alanine + UDP (R05662, EC 2.4.1.227). Catalysed by UDP-N-acetylglucosamine--N-acetylmuramyl-(pentapeptide) pyrophosphoryl-undecaprenol N-acetylglucosamine transferase: murG (E7747_06055).
- UDP-N-acetylmuramoyl-L-alanyl-D-glutamate => UDP-N-acetylmuramoyl-L-alanyl-gamma-D-glutamyl-meso-2,6-diaminopimelate. ATP + UDP-N-acetylmuramoyl-L-alanyl-D-glutamate + meso-2,6-Diaminoheptanedioate <=> ADP + Orthophosphate + UDP-N-acetylmuramoyl-L-alanyl-gamma-D-glutamyl-meso-2,6-diaminopimelate (R02788, EC 6.3.2.13). Catalysed by UDP-N-acetylmuramoyl-L-alanyl-D-glutamate--2,6-diaminopimelate ligase: E7747_06035.
- UDP-N-acetylmuramoyl-L-alanyl-gamma-D-glutamyl-meso-2,6-diaminopimelate + D-Alanyl-D-alanine => UDP-N-acetylmuramoyl-L-alanyl-D-glutamyl-6-carboxy-L-lysyl-D-alanyl-D-alanine. ATP + UDP-N-acetylmuramoyl-L-alanyl-gamma-D-glutamyl-meso-2,6-diaminopimelate + D-Alanyl-D-alanine <=> ADP + Orthophosphate + UDP-N-acetylmuramoyl-L-alanyl-D-glutamyl-6-carboxy-L-lysyl-D-alanyl-D-alanine (R04617, EC 6.3.2.10). Catalysed by Alr-MurF fusion protein: E7747_00240; UDP-N-acetylmuramoyl-tripeptide--D-alanyl-D-alanine ligase: E7747_13595.
- Undecaprenyl-diphospho-N-acetylmuramoyl-L-alanyl-D-glutamyl-meso-2,6-diaminopimeloyl-D-alanyl-D-alanine => Undecaprenyl-diphospho-N-acetylmuramoyl-(N-acetylglucosamine)-L-alanyl-D-glutamyl-meso-2,6-diaminopimeloyl-D-alanyl-D-alanine. Undecaprenyl-diphospho-N-acetylmuramoyl-L-alanyl-D-glutamyl-meso-2,6-diaminopimeloyl-D-alanyl-D-alanine + UDP-N-acetyl-alpha-D-glucosamine <=> Undecaprenyl-diphospho-N-acetylmuramoyl-(N-acetylglucosamine)-L-alanyl-D-glutamyl-meso-2,6-diaminopimeloyl-D-alanyl-D-alanine + UDP (R05032, EC 2.4.1.227). Catalysed by UDP-N-acetylglucosamine--N-acetylmuramyl-(pentapeptide) pyrophosphoryl-undecaprenol N-acetylglucosamine transferase: murG.
- UDP-N-acetyl-3-(1-carboxyvinyl)-D-glucosamine => UDP-N-acetylmuramate. UDP-N-acetylmuramate + NADP+ <=> UDP-N-acetyl-3-(1-carboxyvinyl)-D-glucosamine + NADPH + H+ (R03192, EC 1.3.1.98). Catalysed by UDP-N-acetylmuramate dehydrogenase: murB.
- D-Alanine <=> D-Alanyl-D-alanine. ATP + 2 D-Alanine <=> ADP + Orthophosphate + D-Alanyl-D-alanine (R01150, EC 6.3.2.4). Catalysed by D-alanine-D-alanine ligase: E7747_13600.
- trans,trans-Farnesyl diphosphate => di-trans,poly-cis-Undecaprenyl diphosphate. trans,trans-Farnesyl diphosphate + 8 Isopentenyl diphosphate <=> di-trans,poly-cis-Undecaprenyl diphosphate + 8 Diphosphate (R06447, EC 2.5.1.31). Catalysed by undecaprenyl diphosphate synthase: E7747_08200.
- di-trans,poly-cis-Undecaprenyl diphosphate => di-trans,poly-cis-Undecaprenyl phosphate. di-trans,poly-cis-Undecaprenyl diphosphate + H2O <=> di-trans,poly-cis-Undecaprenyl phosphate + Orthophosphate (R05627, EC 3.6.1.27). Catalysed by undecaprenyl-diphosphatase: E7747_14305.

Other genes on the map:
- E7747_01595: penicillin-binding protein [K05366; EC 2.4.99.28, 3.4.16.4]
- mrdA (E7747_13830): penicillin-binding protein 2 [K05515; EC 3.4.16.4]
- E7747_06030: PASTA domain-containing protein [K03587; EC 3.4.16.4]
- dacB (E7747_10510): D-alanyl-D-alanine carboxypeptidase/D-alanyl-D-alanine-endopeptidase [K07259; EC 3.4.16.4, 3.4.21.-]

The pathway described above: Peptidoglycan biosynthesis - Duncaniella dubosii
KEGG pathway ddb00550
Class: Metabolism > Glycan biosynthesis and metabolism
